A KEGG organism pathway
Organism: Bacillus paranthracis (Prokaryotes > Bacteria > Bacilli > Bacillus)
Genes are placed on KEGG's reference pathway by orthology. The organism may not use every step.
Only part of this genome's gene assignments is listed here.

[Reactions]
* di-trans,poly-cis-Undecaprenyl diphosphate => di-trans,poly-cis-Undecaprenyl phosphate. di-trans,poly-cis-Undecaprenyl diphosphate + H2O <=> di-trans,poly-cis-Undecaprenyl phosphate + Orthophosphate (R05627, EC 3.6.1.27). Catalysed by undecaprenyl-diphosphatase: uppP (NLJ82_07195).
* D-Alanine + (DAG)1 (Glc)2 (GlcNAc)1 (Gro)2 (*)1 (P)2 => (Ala)1 (DAG)1 (Glc)2 (GlcNAc)1 (Gro)2 (*)1 (P)2. ATP + D-Alanine + G13185 <=> AMP + Diphosphate + G13186 (R12812, EC 6.1.1.13). Catalysed by D-alanine transfer protein: dltD (NLJ82_07120), dltD (NLJ82_13385); D-alanine--poly(phosphoribitol) ligase subunit 2: dltC (NLJ82_07125).
* D-Alanine + (DAG)1 (Gal)2 (Glc)1 (Gro)2 (*)1 (P)2 => (Ala)1 (DAG)1 (Gal)2 (Glc)1 (Gro)2 (*)1 (P)2. ATP + D-Alanine + G13192 <=> AMP + Diphosphate + G13193 (R12904, EC 6.1.1.13). Catalysed by D-alanine transfer protein: dltD; D-alanine--poly(phosphoribitol) ligase subunit 2: dltC.
* D-Alanine + alpha-Glycosylated WTA => (Ala)1 (Glc)1 (GlcNAc)1 (Gro)2 (ManNAc)1 (*)1 (P)2 (PP-Und)1. ATP + D-Alanine + alpha-Glycosylated WTA <=> AMP + Diphosphate + G13180 (R12863, EC 6.1.1.13). Catalysed by D-alanine transfer protein: dltD; D-alanine--poly(phosphoribitol) ligase subunit 2: dltC.
* D-Alanine + beta-Glycosylated WTA => (Ala)1 (Glc)1 (GlcNAc)1 (Gro)1 (ManNAc)1 (Rib-ol)2 (*)1 (P)3 (PP-Und)1. ATP + D-Alanine + beta-Glycosylated WTA <=> AMP + Diphosphate + G13171 (R12867, EC 6.1.1.13). Catalysed by D-alanine transfer protein: dltD; D-alanine--poly(phosphoribitol) ligase subunit 2: dltC.
* D-Alanine + alpha-O-GlcNAcylated WTA => (Ala)1 (GlcNAc)2 (Gro)2 (ManNAc)1 (Rib-ol)1 (*)1 (P)3 (PP-Und)1. ATP + D-Alanine + alpha-O-GlcNAcylated WTA <=> AMP + Diphosphate + G13175 (R12871, EC 6.1.1.13). Catalysed by D-alanine transfer protein: dltD; D-alanine--poly(phosphoribitol) ligase subunit 2: dltC.
* D-Alanine + beta-O-GlcNAcylated WTA => (Ala)1 (GlcNAc)2 (Gro)2 (ManNAc)1 (Rib-ol)1 (*)1 (P)3 (PP-Und)1. ATP + D-Alanine + beta-O-GlcNAcylated WTA <=> AMP + Diphosphate + G13177 (R12873, EC 6.1.1.13). Catalysed by D-alanine transfer protein: dltD; D-alanine--poly(phosphoribitol) ligase subunit 2: dltC.
* D-Alanine + (GlcNAc)2 (Gro)2 (ManNAc)1 (Rib-ol)1 (*)1 (P)3 (PP-Und)1 => (Ala)1 (GlcNAc)2 (Gro)2 (ManNAc)1 (Rib-ol)1 (*)1 (P)3 (PP-Und)1. ATP + D-Alanine + G13178 <=> AMP + Diphosphate + G13179 (R12875, EC 6.1.1.13). Catalysed by D-alanine transfer protein: dltD; D-alanine--poly(phosphoribitol) ligase subunit 2: dltC.
* UDP-D-glucose + 1,2-Diacyl-sn-glycerol => beta-Glc-DAG. UDP-D-glucose + 1,2-Diacyl-sn-glycerol <=> UDP + beta-Glc-DAG (R12898, EC 2.4.1.315). Catalysed by processive 1,2-diacylglycerol beta-glucosyltransferase: NLJ82_02705.
* UDP-D-glucose + beta-Glc-DAG => Glc2-DAG. UDP-D-glucose + beta-Glc-DAG <=> UDP + Glc2-DAG (R12899, EC 2.4.1.315). Catalysed by processive 1,2-diacylglycerol beta-glucosyltransferase: NLJ82_02705.
* Phosphatidylglycerol + Glc2-DAG => GroP-Glc2DAG. Phosphatidylglycerol + Glc2-DAG <=> 1,2-Diacyl-sn-glycerol + GroP-Glc2DAG (R12900, EC 2.7.8.20). Catalysed by lipoteichoic acid synthase: NLJ82_25760.
* Phosphatidylglycerol + GroP-Glc2DAG => Polyglycerolphosphate lipoteichoic acid. n Phosphatidylglycerol + GroP-Glc2DAG <=> n 1,2-Diacyl-sn-glycerol + Polyglycerolphosphate lipoteichoic acid (R12901). Catalysed by lipoteichoic acid synthase: NLJ82_25760.
* Phosphatidylglycerol + GroP-Gal-Glc-DAG => Polyglycerolphosphate lipoteichoic acid. n Phosphatidylglycerol + GroP-Gal-Glc-DAG <=> n 1,2-Diacyl-sn-glycerol + Polyglycerolphosphate lipoteichoic acid (R12813). Catalysed by lipoteichoic acid synthase: NLJ82_25760.

[Other genes on the map]
* NLJ82_03250: LCP family protein [K01005; EC 2.7.8.-]
* NLJ82_25570: LCP family protein [K01005; EC 2.7.8.-]

The pathway described above: Teichoic acid biosynthesis - Bacillus paranthracis
KEGG pathway bpan00552
Class: Metabolism > Glycan biosynthesis and metabolism
